LPS lipid A biosynthesis in Legionella drancourtii LLAP12

Class: Bacterial outer membrane biogenesis. Proteins placed by automatic annotation (unreviewed entries).

Member: UDP-N-acetylglucosamine diphosphorylase (EC 2.7.7.23); glucosamine-1-phosphate N-acetyltransferase (EC 2.3.1.157). Genes: glmU (LDG_8667, G9ETN2)
  N-acetyl-alpha-D-glucosamine 1-phosphate + UTP + H(+) = UDP-N-acetyl-alpha-D-glucosamine + diphosphate [RHEA:13509]
  alpha-D-glucosamine 1-phosphate + acetyl-CoA = N-acetyl-alpha-D-glucosamine 1-phosphate + CoA + H(+) [RHEA:13725]
Member: UDP-3-O-(3-hydroxymyristoyl)glucosamine N-acyltransferase (EC 2.3.1.191). Genes: lpxD (LDG_6102, G9EL44)
  a UDP-3-O-[(3R)-3-hydroxyacyl]-alpha-D-glucosamine + a (3R)-hydroxyacyl-[ACP] = a UDP-2-N,3-O-bis[(3R)-3-hydroxyacyl]-alpha-D-glucosamine + holo-[ACP] + H(+) [RHEA:53836]
Member: lipid-A-disaccharide synthase (EC 2.4.1.182). Genes: lpxB (LDG_7782, G9ER71)
  a lipid X + a UDP-2-N,3-O-bis[(3R)-3-hydroxyacyl]-alpha-D-glucosamine = a lipid A disaccharide + UDP + H(+) [RHEA:67828]
